Subunit: LYRM2
Organism: Homo sapiens

Predicted complexes listed under this subunit:
1. MANBAL, LYRM2 [hu.MAP3]